Pathway: beta-Alanine metabolism - Pyxicephalus adspersus (African bullfrog)
KEGG pathway pads00410
Organism: Pyxicephalus adspersus (African bullfrog) (Eukaryotes > Animals > Amphibians > Anura)
Derived from the reference map by orthology, which does not show that the pathway is active here.
Only part of this genome's gene assignments is listed here.
Class: Metabolism > Metabolism of other amino acids

## Pyrimidine degradation, uracil => beta-alanine, thymine => 3-aminoisobutanoate (module M00046, complete in this genome)
(1) Uracil <=> 5,6-Dihydrouracil. 5,6-Dihydrouracil + NADP+ <=> Uracil + NADPH + H+ (R00978, EC 1.3.1.2). Catalysed by dihydropyrimidine dehydrogenase (NADP+): DPYD (140336615).
(2) 5,6-Dihydrouracil <=> 3-Ureidopropionate. 5,6-Dihydrouracil + H2O <=> 3-Ureidopropionate (R02269, EC 3.5.2.2). Catalysed by dihydropyrimidinase: DPYS (140330561).
(3) 3-Ureidopropionate <=> beta-Alanine. 3-Ureidopropionate + H2O <=> beta-Alanine + CO2 + Ammonia (R00905, EC 3.5.1.6). Catalysed by beta-ureidopropionase: UPB1 (140333705).
(4) New starting compound: Thymine => (R)-5,6-Dihydrothymine. (R)-5,6-Dihydrothymine + NADP+ <=> Thymine + NADPH + H+ (R01415, EC 1.3.1.2). Catalysed by dihydropyrimidine dehydrogenase (NADP+): DPYD.
(5) (R)-5,6-Dihydrothymine => (R)-3-Ureidoisobutyrate. (R)-5,6-Dihydrothymine + H2O <=> (R)-3-Ureidoisobutyrate (R03055, EC 3.5.2.2). Catalysed by dihydropyrimidinase: DPYS.
(6) (R)-3-Ureidoisobutyrate => (R)-3-Amino-2-methylpropanoate. (R)-3-Ureidoisobutyrate + H2O <=> (R)-3-Amino-2-methylpropanoate + CO2 + Ammonia (R04666, EC 3.5.1.6). Catalysed by beta-ureidopropionase: UPB1.

## Malonate semialdehyde pathway, propanoyl-CoA => acetyl-CoA (module M00013, partly present)
(1) Propanoyl-CoA <=> Propenoyl-CoA. Electron-transferring flavoprotein + Propanoyl-CoA <=> Reduced electron-transferring flavoprotein + Propenoyl-CoA (R04432, EC 1.3.8.1). Catalysed by butyryl-CoA dehydrogenase: ACADS (140333682). Alternatively: Propanoyl-CoA + Oxygen <=> Propenoyl-CoA + Hydrogen peroxide (R12356, EC 1.3.3.6). Catalysed by acyl-CoA oxidase: ACOX1 (140325397), ACOX3 (140327500).
(2) Propenoyl-CoA <=> 3-Hydroxypropionyl-CoA. 3-Hydroxypropionyl-CoA <=> Propenoyl-CoA + H2O (R03045, EC 4.2.1.17). Catalysed by enoyl-CoA hydratase: 140321159, ECHS1 (140339573); enoyl-CoA hydratase / 3-hydroxyacyl-CoA dehydrogenase / 3,2-trans-enoyl-CoA isomerase: EHHADH (140335737); enoyl-CoA hydratase / long-chain 3-hydroxyacyl-CoA dehydrogenase: HADHA (140328005).
(3) 3-Hydroxypropionyl-CoA <=> 3-Hydroxypropanoate. 3-Hydroxypropanoate + CoA <=> 3-Hydroxypropionyl-CoA + H2O (R03158, EC 3.1.2.4). Catalysed by 3-hydroxyisobutyryl-CoA hydrolase: HIBCH (140335829).
(4) 3-Hydroxypropanoate <=> 3-Oxopropanoate. Reaction R01608.
(5) 3-Oxopropanoate => Acetyl-CoA. 3-Oxopropanoate + CoA + NAD+ <=> Acetyl-CoA + CO2 + NADH + H+ (R00705, EC 1.2.1.18, 1.2.1.27). Catalysed by malonate-semialdehyde dehydrogenase (acetylating) / methylmalonate-semialdehyde dehydrogenase: ALDH6A1 (140342555). Alternatively: 3-Oxopropanoate + CoA + NADP+ <=> Acetyl-CoA + CO2 + NADPH + H+ (R00706, EC 1.2.1.18). Catalysed by malonate-semialdehyde dehydrogenase (acetylating) / methylmalonate-semialdehyde dehydrogenase: ALDH6A1.

## Further reactions
- beta-Alanine <=> 3-Oxopropanoate. beta-Alanine + 2-Oxoglutarate <=> 3-Oxopropanoate + L-Glutamate (R00908, EC 2.6.1.19). Catalysed by 4-aminobutyrate aminotransferase / (S)-3-amino-2-methylpropionate transaminase: ABAT (140335899).
- beta-Alanine <=> beta-Alanyl-L-lysine. ATP + L-Lysine + beta-Alanine <=> ADP + Orthophosphate + beta-Alanyl-L-lysine (R00910, EC 6.3.2.11). Catalysed by carnosine synthase: CARNS1 (140338936).
- beta-Alanine => beta-Alanyl-L-arginine. ATP + L-Arginine + beta-Alanine <=> ADP + Orthophosphate + beta-Alanyl-L-arginine (R00912, EC 6.3.2.11). Catalysed by carnosine synthase: CARNS1.
- beta-Alanine => Carnosine. ATP + L-Histidine + beta-Alanine <=> ADP + Orthophosphate + Carnosine (R01164, EC 6.3.2.11). Catalysed by carnosine synthase: CARNS1.
- Carnosine => beta-Alanine + L-Histidine. Carnosine + H2O <=> beta-Alanine + L-Histidine (R01166, EC 3.4.13.18, 3.4.13.20). Catalysed by beta-Ala-His dipeptidase: 140330927; cytosolic nonspecific dipeptidase: CNDP2 (140330926), 140330928.
- beta-Alanine => beta-Alanyl-N(pi)-methyl-L-histidine. ATP + N(pi)-Methyl-L-histidine + beta-Alanine <=> ADP + Orthophosphate + beta-Alanyl-N(pi)-methyl-L-histidine (R03286, EC 6.3.2.11). Catalysed by carnosine synthase: CARNS1.
- beta-Alanyl-N(pi)-methyl-L-histidine => beta-Alanine. beta-Alanyl-N(pi)-methyl-L-histidine + H2O <=> beta-Alanine + N(pi)-Methyl-L-histidine (R03288, EC 3.4.13.20). Catalysed by beta-Ala-His dipeptidase: 140330927.
- L-Aspartate => beta-Alanine. L-Aspartate <=> beta-Alanine + CO2 (R00489, EC 4.1.1.15). Catalysed by glutamate decarboxylase: GAD2 (140331577), 140332023, GAD1 (140335585).
- Malonyl-CoA => Acetyl-CoA. Malonyl-CoA <=> Acetyl-CoA + CO2 (R00233, EC 4.1.1.9). Catalysed by malonyl-CoA decarboxylase: MLYCD (140338324).
- 3-Aminopropanal => beta-Alanine. 3-Aminopropanal + NAD+ + H2O <=> beta-Alanine + NADH + H+ (R00904, EC 1.2.1.3, 1.2.1.5). Catalysed by aldehyde dehydrogenase (NAD+): 140326121, ALDH2 (140333878), ALDH3A2 (140334789), ALDH16A1 (140341147); aldehyde dehydrogenase (NAD(P)+): 140333606; aldehyde dehydrogenase family 9 member A1: ALDH9A1 (140336786); aldehyde dehydrogenase family 7 member A1: ALDH7A1 (140333974).
- 4-Aminobutyraldehyde => 4-Aminobutanoate. 4-Aminobutyraldehyde + NAD+ + H2O <=> 4-Aminobutanoate + NADH + H+ (R02549, EC 1.2.1.3). Catalysed by aldehyde dehydrogenase (NAD+): 140326121, ALDH2, ALDH3A2, ALDH16A1; aldehyde dehydrogenase family 9 member A1: ALDH9A1; aldehyde dehydrogenase family 7 member A1: ALDH7A1.
- 1,3-Diaminopropane => 3-Aminopropanal. 1,3-Diaminopropane + Oxygen + H2O <=> 3-Aminopropanal + Ammonia + Hydrogen peroxide (R03139, EC 1.4.3.21). Catalysed by primary-amine oxidase: 140333278.

## Modules complete in this genome
- Pyrimidine degradation, uracil => beta-alanine, thymine => 3-aminoisobutanoate (M00046)
